Pathway: Peptidoglycan biosynthesis - Methylobacterium aquaticum
KEGG pathway maqu00550
Organism: Methylobacterium aquaticum (Prokaryotes > Bacteria > Alphaproteobacteria > Methylobacterium)
The steps and any description are KEGG's general ones. This genome's genes are matched to them by orthology.
Class: Metabolism > Glycan biosynthesis and metabolism

Peptidoglycan is a macromolecule made of long aminosugar strands cross-linked by short peptides. It forms the cell wall in bacteria surrounding the cytoplasmic membrane. The glycan strands are typically comprised of repeating N-acetylglucosamine (GlcNAc) and N-acetylmuramic acid (MurNAc) disaccharides. Each MurNAc is linked to a peptide of three to five amino acid residues. Disaccharide subunits are first assembled on the cytoplasmic side of the bacterial membrane on a polyisoprenoid anchor (lipid I and II). Polymerization of disaccharide subunits by transglycosylases and cross-linking of glycan strands by transpeptidases occur on the other side of the membrane. Bacterial cell wall biosynthesis inhibitors form a major class of antibiotics.

## Reactions
- UDP-N-acetyl-alpha-D-glucosamine => UDP-N-acetyl-3-(1-carboxyvinyl)-D-glucosamine. Phosphoenolpyruvate + UDP-N-acetyl-alpha-D-glucosamine <=> UDP-N-acetyl-3-(1-carboxyvinyl)-D-glucosamine + Orthophosphate (R00660, EC 2.5.1.7). Catalysed by UDP-N-acetylglucosamine 1-carboxyvinyltransferase: murA (Maq22A_c00390).
- UDP-N-acetyl-3-(1-carboxyvinyl)-D-glucosamine => UDP-N-acetylmuramate. UDP-N-acetylmuramate + NAD+ <=> UDP-N-acetyl-3-(1-carboxyvinyl)-D-glucosamine + NADH + H+ (R03191, EC 1.3.1.98). Catalysed by UDP-N-acetylmuramate dehydrogenase: murB (Maq22A_c12425).
- UDP-N-acetylmuramate => UDP-N-acetylmuramoyl-L-alanine. ATP + UDP-N-acetylmuramate + L-Alanine <=> ADP + Orthophosphate + UDP-N-acetylmuramoyl-L-alanine (R03193, EC 6.3.2.8). Catalysed by UDP-N-acetylmuramate--alanine ligase: murC (Maq22A_c12410).
- UDP-N-acetylmuramoyl-L-alanine => UDP-N-acetylmuramoyl-L-alanyl-D-glutamate. ATP + UDP-N-acetylmuramoyl-L-alanine + D-Glutamate <=> ADP + Orthophosphate + UDP-N-acetylmuramoyl-L-alanyl-D-glutamate (R02783, EC 6.3.2.9). Catalysed by UDP-N-acetylmuramoylalanine--D-glutamate ligase: murD (Maq22A_c02230).
- UDP-N-acetylmuramoyl-L-alanyl-gamma-D-glutamyl-L-lysine + D-Alanyl-D-alanine => UDPMurNAc(oyl-L-Ala-D-gamma-Glu-L-Lys-D-Ala-D-Ala). ATP + UDP-N-acetylmuramoyl-L-alanyl-gamma-D-glutamyl-L-lysine + D-Alanyl-D-alanine <=> ADP + Orthophosphate + UDPMurNAc(oyl-L-Ala-D-gamma-Glu-L-Lys-D-Ala-D-Ala) (R04573, EC 6.3.2.10). Catalysed by UDP-N-acetylmuramoyl-tripeptide--D-alanyl-D-alanine ligase: murF (Maq22A_c02215).
- UDPMurNAc(oyl-L-Ala-D-gamma-Glu-L-Lys-D-Ala-D-Ala) + di-trans,poly-cis-Undecaprenyl phosphate => MurAc(oyl-L-Ala-D-gamma-Glu-L-Lys-D-Ala-D-Ala)-diphospho-undecaprenol. UDPMurNAc(oyl-L-Ala-D-gamma-Glu-L-Lys-D-Ala-D-Ala) + di-trans,poly-cis-Undecaprenyl phosphate <=> UMP + MurAc(oyl-L-Ala-D-gamma-Glu-L-Lys-D-Ala-D-Ala)-diphospho-undecaprenol (R05629, EC 2.7.8.13). Catalysed by phospho-N-acetylmuramoyl-pentapeptide-transferase: rfe (Maq22A_c02220).
- MurAc(oyl-L-Ala-D-gamma-Glu-L-Lys-D-Ala-D-Ala)-diphospho-undecaprenol => Undecaprenyl-diphospho-N-acetylmuramoyl-(N-acetylglucosamine)-L-alanyl-gamma-D-glutamyl-L-lysyl-D-alanyl-D-alanine. MurAc(oyl-L-Ala-D-gamma-Glu-L-Lys-D-Ala-D-Ala)-diphospho-undecaprenol + UDP-N-acetyl-alpha-D-glucosamine <=> Undecaprenyl-diphospho-N-acetylmuramoyl-(N-acetylglucosamine)-L-alanyl-gamma-D-glutamyl-L-lysyl-D-alanyl-D-alanine + UDP (R05662, EC 2.4.1.227). Catalysed by UDP-N-acetylglucosamine--N-acetylmuramyl-(pentapeptide) pyrophosphoryl-undecaprenol N-acetylglucosamine transferase: Maq22A_1p31510, murG (Maq22A_c12405).
- UDP-N-acetylmuramoyl-L-alanyl-D-glutamate => UDP-N-acetylmuramoyl-L-alanyl-gamma-D-glutamyl-meso-2,6-diaminopimelate. ATP + UDP-N-acetylmuramoyl-L-alanyl-D-glutamate + meso-2,6-Diaminoheptanedioate <=> ADP + Orthophosphate + UDP-N-acetylmuramoyl-L-alanyl-gamma-D-glutamyl-meso-2,6-diaminopimelate (R02788, EC 6.3.2.13). Catalysed by UDP-N-acetylmuramoyl-L-alanyl-D-glutamate--2,6-diaminopimelate ligase: murE (Maq22A_c02210).
- UDP-N-acetylmuramoyl-L-alanyl-gamma-D-glutamyl-meso-2,6-diaminopimelate + D-Alanyl-D-alanine => UDP-N-acetylmuramoyl-L-alanyl-D-glutamyl-6-carboxy-L-lysyl-D-alanyl-D-alanine. ATP + UDP-N-acetylmuramoyl-L-alanyl-gamma-D-glutamyl-meso-2,6-diaminopimelate + D-Alanyl-D-alanine <=> ADP + Orthophosphate + UDP-N-acetylmuramoyl-L-alanyl-D-glutamyl-6-carboxy-L-lysyl-D-alanyl-D-alanine (R04617, EC 6.3.2.10). Catalysed by UDP-N-acetylmuramoyl-tripeptide--D-alanyl-D-alanine ligase: murF.
- UDP-N-acetylmuramoyl-L-alanyl-D-glutamyl-6-carboxy-L-lysyl-D-alanyl-D-alanine + di-trans,poly-cis-Undecaprenyl phosphate => Undecaprenyl-diphospho-N-acetylmuramoyl-L-alanyl-D-glutamyl-meso-2,6-diaminopimeloyl-D-alanyl-D-alanine. UDP-N-acetylmuramoyl-L-alanyl-D-glutamyl-6-carboxy-L-lysyl-D-alanyl-D-alanine + di-trans,poly-cis-Undecaprenyl phosphate <=> UMP + Undecaprenyl-diphospho-N-acetylmuramoyl-L-alanyl-D-glutamyl-meso-2,6-diaminopimeloyl-D-alanyl-D-alanine (R05630, EC 2.7.8.13). Catalysed by phospho-N-acetylmuramoyl-pentapeptide-transferase: rfe.
- Undecaprenyl-diphospho-N-acetylmuramoyl-L-alanyl-D-glutamyl-meso-2,6-diaminopimeloyl-D-alanyl-D-alanine => Undecaprenyl-diphospho-N-acetylmuramoyl-(N-acetylglucosamine)-L-alanyl-D-glutamyl-meso-2,6-diaminopimeloyl-D-alanyl-D-alanine. Undecaprenyl-diphospho-N-acetylmuramoyl-L-alanyl-D-glutamyl-meso-2,6-diaminopimeloyl-D-alanyl-D-alanine + UDP-N-acetyl-alpha-D-glucosamine <=> Undecaprenyl-diphospho-N-acetylmuramoyl-(N-acetylglucosamine)-L-alanyl-D-glutamyl-meso-2,6-diaminopimeloyl-D-alanyl-D-alanine + UDP (R05032, EC 2.4.1.227). Catalysed by UDP-N-acetylglucosamine--N-acetylmuramyl-(pentapeptide) pyrophosphoryl-undecaprenol N-acetylglucosamine transferase: Maq22A_1p31510, murG.
- UDP-N-acetyl-3-(1-carboxyvinyl)-D-glucosamine => UDP-N-acetylmuramate. UDP-N-acetylmuramate + NADP+ <=> UDP-N-acetyl-3-(1-carboxyvinyl)-D-glucosamine + NADPH + H+ (R03192, EC 1.3.1.98). Catalysed by UDP-N-acetylmuramate dehydrogenase: murB.
- D-Alanine <=> D-Alanyl-D-alanine. ATP + 2 D-Alanine <=> ADP + Orthophosphate + D-Alanyl-D-alanine (R01150, EC 6.3.2.4). Catalysed by D-alanine-D-alanine ligase: ddlA (Maq22A_c22425).
- trans,trans-Farnesyl diphosphate => di-trans,poly-cis-Undecaprenyl diphosphate. trans,trans-Farnesyl diphosphate + 8 Isopentenyl diphosphate <=> di-trans,poly-cis-Undecaprenyl diphosphate + 8 Diphosphate (R06447, EC 2.5.1.31). Catalysed by undecaprenyl diphosphate synthase: uppS (Maq22A_c16875), uppS (Maq22A_c20355).
- di-trans,poly-cis-Undecaprenyl diphosphate => di-trans,poly-cis-Undecaprenyl phosphate. di-trans,poly-cis-Undecaprenyl diphosphate + H2O <=> di-trans,poly-cis-Undecaprenyl phosphate + Orthophosphate (R05627, EC 3.6.1.27). Catalysed by undecaprenyl-diphosphatase: bacA (Maq22A_c08410).

## Other genes on the map
- mrcB (Maq22A_c10845): peptidoglycan transglycosylase [K03814; EC 2.4.99.28]
- mrcA (Maq22A_1p32735): glycosyl transferase family 51 [K05366; EC 2.4.99.28, 3.4.16.4]
- mrcB (Maq22A_c04345): penicillin-binding protein [K05366; EC 2.4.99.28, 3.4.16.4]
- mrcB (Maq22A_c10750): penicillin-binding protein [K05366; EC 2.4.99.28, 3.4.16.4]
- mrcA (Maq22A_c14945): penicillin-binding protein [K05366; EC 2.4.99.28, 3.4.16.4]
- mrcB (Maq22A_c20985): penicillin-binding protein [K05366; EC 2.4.99.28, 3.4.16.4]
- pbpC (Maq22A_c12295): penicillin-binding protein [K05367; EC 2.4.99.28]
- ftsW (Maq22A_c12400): cell division protein FtsW [K03588; EC 2.4.99.28]
- ftsI (Maq22A_c02205): penicillin-binding protein [K03587; EC 3.4.16.4]
- dacC (Maq22A_1p31875): D-Ala-D-Ala carboxypeptidase [K07258; EC 3.4.16.4]
- dacC (Maq22A_c17650): D-alanyl-D-alanine carboxypeptidase [K07258; EC 3.4.16.4]
